A KEGG organism pathway
Organism: Shewanella inventionis (Prokaryotes > Bacteria > other Gammaproteobacteria > Shewanella)
Genes are placed on KEGG's reference pathway by orthology. The organism may not use every step.

Reaction sequence 1
1. Pyruvate => (S)-2-Acetolactate. (S)-2-Acetolactate + CO2 <=> 2 Pyruvate (R00226, EC 2.2.1.6). Catalysed by acetolactate synthase I/II/III large subunit: K8B83_15030, ilvG (K8B83_21185); acetolactate synthase I/III small subunit: ilvN (K8B83_15035); acetolactate synthase II small subunit: ilvM (K8B83_21180).
2. (S)-2-Acetolactate <=> 3-Hydroxy-3-methyl-2-oxobutanoic acid (R05071, EC 1.1.1.86). Catalysed by ketol-acid reductoisomerase: ilvC (K8B83_21190).
3. 3-Hydroxy-3-methyl-2-oxobutanoic acid <=> (R)-2,3-Dihydroxy-3-methylbutanoate. (R)-2,3-Dihydroxy-3-methylbutanoate + NADP+ <=> 3-Hydroxy-3-methyl-2-oxobutanoic acid + NADPH + H+ (R04440, EC 1.1.1.86). Catalysed by ketol-acid reductoisomerase: ilvC.
  Alternative to steps 2-3: (S)-2-Acetolactate => (R)-2,3-Dihydroxy-3-methylbutanoate. (R)-2,3-Dihydroxy-3-methylbutanoate + NADP+ <=> (S)-2-Acetolactate + NADPH + H+ (R04439, EC 1.1.1.86). Catalysed by ketol-acid reductoisomerase: ilvC.
4. (R)-2,3-Dihydroxy-3-methylbutanoate => 3-Methyl-2-oxobutanoic acid. (R)-2,3-Dihydroxy-3-methylbutanoate <=> 3-Methyl-2-oxobutanoic acid + H2O (R04441, EC 4.2.1.9). Catalysed by dihydroxy-acid dehydratase: ilvD (K8B83_21175).
5. 3-Methyl-2-oxobutanoic acid => L-Valine. L-Valine + 2-Oxoglutarate <=> 3-Methyl-2-oxobutanoic acid + L-Glutamate (R01214, EC 2.6.1.42). Catalysed by branched-chain amino acid aminotransferase: K8B83_21355.
6. New starting compound: 2-Oxobutanoate => (S)-2-Aceto-2-hydroxybutanoate. Pyruvate + 2-Oxobutanoate <=> (S)-2-Aceto-2-hydroxybutanoate + CO2 (R08648, EC 2.2.1.6). Catalysed by acetolactate synthase I/II/III large subunit: K8B83_15030, ilvG; acetolactate synthase I/III small subunit: ilvN; acetolactate synthase II small subunit: ilvM.
7. (S)-2-Aceto-2-hydroxybutanoate <=> (R)-3-Hydroxy-3-methyl-2-oxopentanoate (R05069, EC 1.1.1.86). Catalysed by ketol-acid reductoisomerase: ilvC.
8. (R)-3-Hydroxy-3-methyl-2-oxopentanoate <=> (R)-2,3-Dihydroxy-3-methylpentanoate. (R)-2,3-Dihydroxy-3-methylpentanoate + NADP+ <=> (R)-3-Hydroxy-3-methyl-2-oxopentanoate + NADPH + H+ (R05068, EC 1.1.1.86). Catalysed by ketol-acid reductoisomerase: ilvC.
9. (R)-2,3-Dihydroxy-3-methylpentanoate => (S)-3-Methyl-2-oxopentanoic acid. (R)-2,3-Dihydroxy-3-methylpentanoate <=> (S)-3-Methyl-2-oxopentanoic acid + H2O (R05070, EC 4.2.1.9). Catalysed by dihydroxy-acid dehydratase: ilvD.
10. (S)-3-Methyl-2-oxopentanoic acid => L-Isoleucine. L-Isoleucine + 2-Oxoglutarate <=> (S)-3-Methyl-2-oxopentanoic acid + L-Glutamate (R02199, EC 2.6.1.42). Catalysed by branched-chain amino acid aminotransferase: K8B83_21355.

Reaction sequence 2
1. 3-Methyl-2-oxobutanoic acid + Acetyl-CoA => alpha-Isopropylmalate. alpha-Isopropylmalate + CoA <=> Acetyl-CoA + 3-Methyl-2-oxobutanoic acid + H2O (R01213, EC 2.3.3.13). Catalysed by 2-isopropylmalate synthase: leuA (K8B83_03785).
2. alpha-Isopropylmalate <=> (2R,3S)-3-Isopropylmalate. alpha-Isopropylmalate <=> 2-Isopropylmaleate + H2O (R03968, EC 4.2.1.33). Catalysed by 3-isopropylmalate/(R)-2-methylmalate dehydratase large subunit: leuC (K8B83_03795); 3-isopropylmalate/(R)-2-methylmalate dehydratase small subunit: leuD (K8B83_03800). Then: (2R,3S)-3-Isopropylmalate <=> 2-Isopropylmaleate + H2O (R04001, EC 4.2.1.33). Catalysed by 3-isopropylmalate/(R)-2-methylmalate dehydratase large subunit: leuC; 3-isopropylmalate/(R)-2-methylmalate dehydratase small subunit: leuD.
3. (2R,3S)-3-Isopropylmalate => 4-Methyl-2-oxopentanoate. (2R,3S)-3-Isopropylmalate + NAD+ <=> (2S)-2-Isopropyl-3-oxosuccinate + NADH + H+ (R04426, EC 1.1.1.85). Catalysed by 3-isopropylmalate dehydrogenase: leuB (K8B83_03790). Then: 4-Methyl-2-oxopentanoate + CO2 <=> (2S)-2-Isopropyl-3-oxosuccinate (R01652). Non-enzymatic.

Reaction sequence 3 (genes listed for only part of it)
1. Pyruvate => (R)-2-Methylmalate. Reaction R07399. No gene is listed for this step.
2. (R)-2-Methylmalate => 2-Methylmaleate. (R)-2-Methylmalate <=> 2-Methylmaleate + H2O (R03896, EC 4.2.1.35). Catalysed by 3-isopropylmalate/(R)-2-methylmalate dehydratase large subunit: leuC; 3-isopropylmalate/(R)-2-methylmalate dehydratase small subunit: leuD.
3. 2-Methylmaleate => D-erythro-3-Methylmalate. 2-Methylmaleate + H2O <=> D-erythro-3-Methylmalate (R03898, EC 4.2.1.35). Catalysed by 3-isopropylmalate/(R)-2-methylmalate dehydratase large subunit: leuC; 3-isopropylmalate/(R)-2-methylmalate dehydratase small subunit: leuD.
4. D-erythro-3-Methylmalate => 2-Oxobutanoate. 2-Oxobutanoate + CO2 + NADH + H+ <=> D-erythro-3-Methylmalate + NAD+ (R00994, EC 1.1.1.85). Catalysed by 3-isopropylmalate dehydrogenase: leuB.

Further reactions
  L-Threonine => 2-Oxobutanoate. L-Threonine <=> 2-Oxobutanoate + Ammonia (R00996, EC 4.3.1.19). Catalysed by threonine dehydratase: ilvA (K8B83_21170).
  3-Methyl-2-oxobutanoic acid <=> L-Valine. L-Valine + Pyruvate <=> 3-Methyl-2-oxobutanoic acid + L-Alanine (R01215, EC 2.6.1.66). Catalysed by alanine-synthesizing transaminase: K8B83_12000.
  3-Methyl-2-oxobutanoic acid => L-Valine. L-Valine + H2O + NAD+ <=> 3-Methyl-2-oxobutanoic acid + Ammonia + NADH + H+ (R01434, EC 1.4.1.9). Catalysed by leucine dehydrogenase: K8B83_13985.
  (S)-3-Methyl-2-oxopentanoic acid => L-Isoleucine. L-Isoleucine + NAD+ + H2O <=> (S)-3-Methyl-2-oxopentanoic acid + Ammonia + NADH + H+ (R02196, EC 1.4.1.9). Catalysed by leucine dehydrogenase: K8B83_13985.
  L-Leucine <=> 4-Methyl-2-oxopentanoate. L-Leucine + H2O + NAD+ <=> 4-Methyl-2-oxopentanoate + Ammonia + NADH + H+ (R01088, EC 1.4.1.9). Catalysed by leucine dehydrogenase: K8B83_13985.
  L-Leucine <=> 4-Methyl-2-oxopentanoate. L-Leucine + 2-Oxoglutarate <=> 4-Methyl-2-oxopentanoate + L-Glutamate (R01090, EC 2.6.1.42). Catalysed by branched-chain amino acid aminotransferase: K8B83_21355.

Name of this pathway: Valine, leucine and isoleucine biosynthesis - Shewanella inventionis
KEGG pathway sinv00290
Class: Metabolism > Amino acid metabolism

Modules complete in this genome
  Valine/isoleucine biosynthesis, pyruvate => valine / 2-oxobutanoate => isoleucine (M00019)
  Isoleucine biosynthesis, threonine => 2-oxobutanoate => isoleucine (M00570)
  Leucine biosynthesis, 2-oxoisovalerate => 2-oxoisocaproate (M00432)
